Pathway: Alanine, aspartate and glutamate metabolism - Bacillus spizizenii T30
KEGG pathway bit00250
Organism: Bacillus spizizenii T30 (Prokaryotes > Bacteria > Bacilli > Bacillus)
Derived from the reference map by orthology, which does not show that the pathway is active here.
Class: Metabolism > Amino acid metabolism

GABA (gamma-Aminobutyrate) shunt (module M00027, partly present):
1. L-Glutamate => 4-Aminobutanoate. Reaction R00261. No gene is listed for this step.
2. 4-Aminobutanoate <=> Succinate semialdehyde. 4-Aminobutanoate + 2-Oxoglutarate <=> Succinate semialdehyde + L-Glutamate (R01648, EC 2.6.1.19). Catalysed by 4-aminobutyrate aminotransferase / (S)-3-amino-2-methylpropionate transaminase / 5-aminovalerate transaminase: BIS30_12530.
3. Succinate semialdehyde => Succinate. Succinate semialdehyde + NAD+ + H2O <=> Succinate + NADH + H+ (R00713, EC 1.2.1.16). Catalysed by succinate-semialdehyde dehydrogenase / glutarate-semialdehyde dehydrogenase: gabD (BIS30_12535). Alternatively: Succinate semialdehyde + NADP+ + H2O <=> Succinate + NADPH + H+ (R00714, EC 1.2.1.16, 1.2.1.79). Catalysed by succinate-semialdehyde dehydrogenase / glutarate-semialdehyde dehydrogenase: gabD.

Further reactions:
* L-Glutamate <=> Ammonia + 2-Oxoglutarate. L-Glutamate + NAD+ + H2O <=> 2-Oxoglutarate + Ammonia + NADH + H+ (R00243, EC 1.4.1.2). Catalysed by glutamate dehydrogenase: BIS30_01140, BIS30_08610.
* L-Glutamate <=> Ammonia + 2-Oxoglutarate. L-Glutamate + NADP+ + H2O <=> 2-Oxoglutarate + Ammonia + NADPH + H+ (R00248, EC 1.4.1.13). Catalysed by glutamate synthase (NADPH) large chain: BIS30_20375; glutamate synthase (NADPH) small chain: BIS30_20370.
* L-Glutamine + 2-Oxoglutarate => L-Glutamate. 2 L-Glutamate + NADP+ <=> L-Glutamine + 2-Oxoglutarate + NADPH + H+ (R00114, EC 1.4.1.13). Catalysed by glutamate synthase (NADPH) large chain: BIS30_20375; glutamate synthase (NADPH) small chain: BIS30_20370.
* L-Glutamate => L-Glutamine. ATP + L-Glutamate + Ammonia <=> ADP + Orthophosphate + L-Glutamine (R00253, EC 6.3.1.2). Catalysed by glutamine synthetase: BIS30_19620.
* L-Glutamine => Ammonia + L-Glutamate. L-Glutamine + H2O <=> L-Glutamate + Ammonia (R00256, EC 3.5.1.2, 6.3.5.5). Catalysed by glutaminase: BIS30_11755, BIS30_18240; carbamoyl-phosphate synthase large subunit: BIS30_16315, BIS30_18600; carbamoyl-phosphate synthase small subunit: BIS30_16310, BIS30_18595; phosphoribosylformylglycinamidine synthase subunit PurQ / glutaminase: BIS30_13840.
* L-Glutamine => Carbamoyl phosphate. 2 ATP + L-Glutamine + HCO3- + H2O <=> 2 ADP + Orthophosphate + L-Glutamate + Carbamoyl phosphate (R00575, EC 6.3.5.5). Catalysed by carbamoyl-phosphate synthase large subunit: BIS30_16315, BIS30_18600; carbamoyl-phosphate synthase small subunit: BIS30_16310, BIS30_18595.
* 2-Oxoglutaramate => 2-Oxoglutarate. 2-Oxoglutaramate + H2O <=> 2-Oxoglutarate + Ammonia (R00269, EC 3.5.1.3). Catalysed by omega-amidase: BIS30_17585.
* L-Glutamine => D-Glucosamine 6-phosphate. L-Glutamine + D-Fructose 6-phosphate <=> L-Glutamate + D-Glucosamine 6-phosphate (R00768, EC 2.6.1.16). Catalysed by glutamine---fructose-6-phosphate transaminase (isomerizing): BIS30_11440.
* L-Glutamine => 5-Phosphoribosylamine. 5-Phosphoribosylamine + Diphosphate + L-Glutamate <=> L-Glutamine + 5-Phospho-alpha-D-ribose 1-diphosphate + H2O (R01072, EC 2.4.2.14). Catalysed by amidophosphoribosyltransferase: BIS30_13850.
* (S)-1-Pyrroline-5-carboxylate <=> L-Glutamate. (S)-1-Pyrroline-5-carboxylate + NAD+ + 2 H2O <=> L-Glutamate + NADH + H+ (R00707, EC 1.2.1.88). Catalysed by 1-pyrroline-5-carboxylate dehydrogenase: BIS30_08605, BIS30_12150.
* (S)-1-Pyrroline-5-carboxylate <=> L-Glutamate. (S)-1-Pyrroline-5-carboxylate + NADP+ + 2 H2O <=> L-Glutamate + NADPH + H+ (R00708, EC 1.2.1.88). Catalysed by 1-pyrroline-5-carboxylate dehydrogenase: BIS30_08605, BIS30_12150.
* Pyruvate => L-Alanine. L-Alanine + NAD+ + H2O <=> Pyruvate + Ammonia + NADH + H+ (R00396, EC 1.4.1.1). Catalysed by alanine dehydrogenase: BIS30_05495.
* 2-Oxosuccinamate => Oxaloacetate. 2-Oxosuccinamate + H2O <=> Oxaloacetate + Ammonia (R00348, EC 3.5.1.3). Catalysed by omega-amidase: BIS30_17585.
* L-Aspartate <=> Oxaloacetate. L-Aspartate + 2-Oxoglutarate <=> Oxaloacetate + L-Glutamate (R00355, EC 2.6.1.1). Catalysed by aspartate aminotransferase: BIS30_00830; aspartate aminotransferase: BIS30_15485.
* L-Aspartate => Oxaloacetate. L-Aspartate + H2O + Oxygen <=> Oxaloacetate + Ammonia + Hydrogen peroxide (R00357, EC 1.4.3.2). Catalysed by L-amino-acid oxidase: BIS30_00055.
* L-Asparagine => L-Aspartate. L-Asparagine + H2O <=> L-Aspartate + Ammonia (R00485, EC 3.5.1.1). Catalysed by L-asparaginase: BIS30_01450.
* L-Aspartate => Fumarate. L-Aspartate <=> Fumarate + Ammonia (R00490, EC 4.3.1.1). Catalysed by aspartate ammonia-lyase: aspA (BIS30_01445).
* L-Aspartate <=> L-Asparagine. ATP + L-Aspartate + L-Glutamine + H2O <=> AMP + Diphosphate + L-Asparagine + L-Glutamate (R00578, EC 6.3.5.4). Catalysed by asparagine synthase (glutamine-hydrolysing): BIS30_16105.
* L-Aspartate => N6-(1,2-Dicarboxyethyl)-AMP. GTP + IMP + L-Aspartate <=> GDP + Orthophosphate + N6-(1,2-Dicarboxyethyl)-AMP (R01135, EC 6.3.4.4). Catalysed by adenylosuccinate synthase: BIS30_10075.
* N6-(1,2-Dicarboxyethyl)-AMP => Fumarate. N6-(1,2-Dicarboxyethyl)-AMP <=> Fumarate + AMP (R01083, EC 4.3.2.2). Catalysed by adenylosuccinate lyase: BIS30_13825.
* L-Aspartate => N-Carbamoyl-L-aspartate. Carbamoyl phosphate + L-Aspartate <=> Orthophosphate + N-Carbamoyl-L-aspartate (R01397, EC 2.1.3.2). Catalysed by aspartate carbamoyltransferase catalytic subunit: BIS30_18585.
* L-Aspartate => N-(L-Arginino)succinate. ATP + L-Citrulline + L-Aspartate <=> AMP + Diphosphate + N-(L-Arginino)succinate (R01954, EC 6.3.4.5). Catalysed by argininosuccinate synthase: BIS30_04105.
* N-(L-Arginino)succinate => Fumarate. N-(L-Arginino)succinate <=> Fumarate + L-Arginine (R01086, EC 4.3.2.1). Catalysed by argininosuccinate lyase: BIS30_04100.

Compounds on the reference map, across all species:
Ammonia; Pyruvate; L-Glutamate; 2-Oxoglutarate; Oxaloacetate; L-Alanine; Succinate; L-Aspartate; L-Glutamine; Fumarate; L-Asparagine; Citrate; Carbamoyl phosphate; Succinate semialdehyde; 4-Aminobutanoate; D-Glucosamine 6-phosphate; D-Aspartate; N-Carbamoyl-L-aspartate; 2-Oxoglutaramate; N-Acetyl-L-aspartate; 2-Oxosuccinamate; 5-Phosphoribosylamine; N-(L-Arginino)succinate; N6-(1,2-Dicarboxyethyl)-AMP; (S)-1-Pyrroline-5-carboxylate; N-Acetylaspartylglutamate; beta-Citryl-L-glutamate; N-Acetylaspartylglutamylglutamate

Related pathways:
* Glycolysis / Gluconeogenesis; Citrate cycle (TCA cycle); Arginine biosynthesis; Purine metabolism; Pyrimidine metabolism; Glycine, serine and threonine metabolism; Monobactam biosynthesis; Lysine biosynthesis; Arginine and proline metabolism; Histidine metabolism; beta-Alanine metabolism; Cyanoamino acid metabolism; D-Amino acid metabolism; Glutathione metabolism; Amino sugar and nucleotide sugar metabolism; Pyruvate metabolism; Glyoxylate and dicarboxylate metabolism; Butanoate metabolism; C5-Branched dibasic acid metabolism; Nicotinate and nicotinamide metabolism; Pantothenate and CoA biosynthesis; Porphyrin metabolism; Nitrogen metabolism
